Organism: Canicola haemoglobinophilus. Proteins placed by automatic annotation (unreviewed entries).

Sub-pathway: D-glyceraldehyde 3-phosphate and glycerone phosphate from D-glucose
Step 2 of 4: glucose-6-phosphate isomerase (EC 5.3.1.9). Genes: pgi (NCTC1659_01753, A0A1V4B3Q5)
  alpha-D-glucose 6-phosphate = beta-D-fructose 6-phosphate [RHEA:11816]
Step 3 of 4: 6-phosphofructokinase (EC 2.7.1.11). Genes: pfkA (NCTC1659_00235, A0A1V4B0G5)
  beta-D-fructose 6-phosphate + ATP = beta-D-fructose 1,6-bisphosphate + ADP + H(+) [RHEA:16109]
Step 4 of 4: fructose-bisphosphate aldolase (EC 4.1.2.13). Genes: fbaA (NCTC1659_01068, A0A1V4AY69)
  beta-D-fructose 1,6-bisphosphate = D-glyceraldehyde 3-phosphate + dihydroxyacetone phosphate [RHEA:14729]

Sub-pathway: D-glyceraldehyde 3-phosphate from glycerone phosphate
Step 1 of 1: triose-phosphate isomerase (EC 5.3.1.1). Genes: tpiA (NCTC1659_00894, A0A1V4AZG8)
  D-glyceraldehyde 3-phosphate = dihydroxyacetone phosphate [RHEA:18585]

Sub-pathway: pyruvate from D-glyceraldehyde 3-phosphate
Step 2 of 5: phosphoglycerate kinase (EC 2.7.2.3). Genes: pgk (NCTC1659_01067, A0A1V4AY72)
  (2R)-3-phosphoglycerate + ATP = (2R)-3-phospho-glyceroyl phosphate + ADP [RHEA:14801]
Step 3 of 5: phosphoglycerate mutase (2,3-diphosphoglycerate-dependent) (EC 5.4.2.11); phosphoglycerate mutase (2,3-diphosphoglycerate-independent) (EC 5.4.2.12). Genes: gpmA (NCTC1659_00865, A0A1V4AZB9)
  (2R)-2-phosphoglycerate = (2R)-3-phosphoglycerate [RHEA:15901]
Step 4 of 5: phosphopyruvate hydratase (EC 4.2.1.11). Genes: eno (NCTC1659_00176, A0A1V4B2T3)
  (2R)-2-phosphoglycerate = phosphoenolpyruvate + H2O [RHEA:10164]
Step 5 of 5: pyruvate kinase (EC 2.7.1.40). Genes: pykA (NCTC1659_01546, A0A1V4AY96)
  pyruvate + ATP = phosphoenolpyruvate + ADP + H(+) [RHEA:18157]

Pathway: glycolysis (carbohydrate degradation) in Canicola haemoglobinophilus.
